A KEGG organism pathway
Organism: Thermaerobacter marianensis (Prokaryotes > Bacteria > Clostridia > Thermaerobacter)
Derived from the reference map by orthology, which does not show that the pathway is active here.

Genes:
- Tmar_2239: enolase [K01689; EC 4.2.1.11]
- Tmar_1026: polyribonucleotide nucleotidyltransferase [K00962; EC 2.7.7.8]
- Tmar_2236: RNAse R [K12573; EC 3.1.13.1]
- Tmar_0151: transcription termination factor Rho [K03628]
- Tmar_1066: metal dependent phosphohydrolase [K18682; EC 3.1.-.-]
- Tmar_1037: RNA-metabolising metallo-beta-lactamase [K12574; EC 3.1.-.-]
- Tmar_0380: 6-phosphofructokinase [K00850; EC 2.7.1.11]
- Tmar_2185: chaperone protein DnaK [K04043]
- Tmar_0279: chaperonin GroEL [K04077; EC 5.6.1.7]

Name of this pathway: RNA degradation - Thermaerobacter marianensis
KEGG pathway tmr03018
Class: Genetic Information Processing > Folding, sorting and degradation
